# Toluene degradation - Sphingomonas panacisoli
KEGG pathway spai00623
Organism: Sphingomonas panacisoli (Prokaryotes > Bacteria > Alphaproteobacteria > Sphingomonas)
The steps and any description are KEGG's general ones. This genome's genes are matched to them by orthology.
Only part of this genome's gene assignments is listed here.
Class: Metabolism > Xenobiotics biodegradation and metabolism

Reactions:
* 3-Chloro-2-methyldienelactone => 3-Chloro-2-methylmaleylacetate. 3-Chloro-2-methyldienelactone + H2O <=> 3-Chloro-2-methylmaleylacetate (R09220, EC 3.1.1.45). Catalysed by carboxymethylenebutenolidase: FPZ24_01645, FPZ24_16365.
* 2-Chloro-5-methyl-cis-dienelactone => 2-Chloro-5-methylmaleylacetate. 2-Chloro-5-methyl-cis-dienelactone + H2O <=> 2-Chloro-5-methylmaleylacetate (R09222, EC 3.1.1.45). Catalysed by carboxymethylenebutenolidase: FPZ24_01645, FPZ24_16365.
